A KEGG organism pathway
Organism: Klebsiella pasteurii (Prokaryotes > Bacteria > Enterobacteria > Klebsiella)
Genes are placed on KEGG's reference pathway by orthology. The organism may not use every step.

Reaction sequence 1
1. Chorismate <=> Isochorismate (R01717, EC 5.4.4.2). Catalysed by isochorismate synthase: entC (LUW96_14645); menaquinone-specific isochorismate synthase: menF (LUW96_26920).
2. Isochorismate => 2-Succinyl-5-enolpyruvyl-6-hydroxy-3-cyclohexene-1-carboxylate. Isochorismate + 2-Oxoglutarate <=> 2-Succinyl-5-enolpyruvyl-6-hydroxy-3-cyclohexene-1-carboxylate + CO2 (R08165, EC 2.2.1.9). Catalysed by 2-succinyl-5-enolpyruvyl-6-hydroxy-3-cyclohexene-1-carboxylate synthase: menD (LUW96_26915).
3. 2-Succinyl-5-enolpyruvyl-6-hydroxy-3-cyclohexene-1-carboxylate => (1R,6R)-6-Hydroxy-2-succinylcyclohexa-2,4-diene-1-carboxylate. 2-Succinyl-5-enolpyruvyl-6-hydroxy-3-cyclohexene-1-carboxylate <=> (1R,6R)-6-Hydroxy-2-succinylcyclohexa-2,4-diene-1-carboxylate + Pyruvate (R08166, EC 4.2.99.20). Catalysed by 2-succinyl-6-hydroxy-2,4-cyclohexadiene-1-carboxylate synthase: menH (LUW96_26910).
4. (1R,6R)-6-Hydroxy-2-succinylcyclohexa-2,4-diene-1-carboxylate => 2-Succinylbenzoate. 2-Succinylbenzoate + H2O <=> (1R,6R)-6-Hydroxy-2-succinylcyclohexa-2,4-diene-1-carboxylate (R04031, EC 4.2.1.113). Catalysed by o-succinylbenzoate synthase: menC (LUW96_26900).
5. 2-Succinylbenzoate => 2-Succinylbenzoyl-CoA. ATP + 2-Succinylbenzoate + CoA <=> AMP + Diphosphate + 2-Succinylbenzoyl-CoA (R04030, EC 6.2.1.26). Catalysed by o-succinylbenzoate---CoA ligase: menE (LUW96_26895).
6. 2-Succinylbenzoyl-CoA <=> 1,4-Dihydroxy-2-naphthoyl-CoA. 2-Succinylbenzoyl-CoA <=> 1,4-Dihydroxy-2-naphthoyl-CoA + H2O (R07263, EC 4.1.3.36). Catalysed by naphthoate synthase: menB (LUW96_26905).
7. 1,4-Dihydroxy-2-naphthoyl-CoA => 1,4-Dihydroxy-2-naphthoate. 1,4-Dihydroxy-2-naphthoyl-CoA + H2O <=> 1,4-Dihydroxy-2-naphthoate + CoA (R07262, EC 3.1.2.28). Catalysed by 1,4-dihydroxy-2-naphthoyl-CoA hydrolase: menI (LUW96_23465).
8. 1,4-Dihydroxy-2-naphthoate + all-trans-Polyprenyl diphosphate => Demethylmenaquinol. all-trans-Polyprenyl diphosphate + 1,4-Dihydroxy-2-naphthoate <=> Demethylmenaquinol + Diphosphate + CO2 (R10757, EC 2.5.1.74). Catalysed by 1,4-dihydroxy-2-naphthoate polyprenyltransferase: menA (LUW96_07185).
9. Demethylmenaquinol => Menaquinol. Demethylmenaquinol + S-Adenosyl-L-methionine <=> Menaquinol + S-Adenosyl-L-homocysteine (R09736, EC 2.1.1.163). Catalysed by demethylmenaquinone methyltransferase / 2-methoxy-6-polyprenyl-1,4-benzoquinol methylase: ubiE (LUW96_07785).

Reaction sequence 2
1. Chorismate <=> 4-Hydroxybenzoate. 4-Hydroxybenzoate + Pyruvate <=> Chorismate (R01302, EC 4.1.3.40). Catalysed by chorismate lyase: ubiC (LUW96_08390).
2. 4-Hydroxybenzoate + all-trans-Polyprenyl diphosphate => 4-Hydroxy-3-polyprenylbenzoate. all-trans-Polyprenyl diphosphate + 4-Hydroxybenzoate <=> 4-Hydroxy-3-polyprenylbenzoate + Diphosphate (R05000, EC 2.5.1.39). Catalysed by 4-hydroxybenzoate polyprenyltransferase: ubiA (LUW96_08395).
3. 4-Hydroxy-3-polyprenylbenzoate => 2-Polyprenylphenol. 2-Polyprenylphenol + CO2 <=> 4-Hydroxy-3-polyprenylbenzoate (R04985, EC 4.1.1.98). Catalysed by 4-hydroxy-3-polyprenylbenzoate decarboxylase: ubiD (LUW96_07825); flavin prenyltransferase: LUW96_01090, LUW96_27180.
4. 2-Polyprenylphenol => 2-Polyprenyl-6-hydroxyphenol. 2-Polyprenylphenol + NADPH + H+ + Oxygen <=> 2-Polyprenyl-6-hydroxyphenol + NADP+ + H2O (R08768, EC 1.14.13.240). Catalysed by 2-polyprenylphenol 6-hydroxylase: ubiI (LUW96_02375).
5. 2-Polyprenyl-6-hydroxyphenol => 2-Polyprenyl-6-methoxyphenol. 2-Polyprenyl-6-hydroxyphenol + S-Adenosyl-L-methionine <=> 2-Polyprenyl-6-methoxyphenol + S-Adenosyl-L-homocysteine (R08769, EC 2.1.1.222). Catalysed by 2-polyprenyl-6-hydroxyphenyl methylase / 3-demethylubiquinone-9 3-methyltransferase: ubiG (LUW96_26780).
6. 2-Polyprenyl-6-methoxyphenol => 2-Methoxy-6-all-trans-polyprenyl-1,4-benzoquinol. 2-Polyprenyl-6-methoxyphenol + Oxygen <=> 2-Methoxy-6-all-trans-polyprenyl-1,4-benzoquinol + H2O (R12658, EC 1.14.13.-). Catalysed by 2-octaprenyl-6-methoxyphenol hydroxylase: ubiH (LUW96_02380).
7. 2-Methoxy-6-all-trans-polyprenyl-1,4-benzoquinol => 5-Methoxy-2-methyl-3-(all-trans-polyprenyl)benzene-1,4-diol. S-Adenosyl-L-methionine + 2-Methoxy-6-all-trans-polyprenyl-1,4-benzoquinol <=> S-Adenosyl-L-homocysteine + 5-Methoxy-2-methyl-3-(all-trans-polyprenyl)benzene-1,4-diol (R09737, EC 2.1.1.201). Catalysed by demethylmenaquinone methyltransferase / 2-methoxy-6-polyprenyl-1,4-benzoquinol methylase: ubiE.
8. 5-Methoxy-2-methyl-3-(all-trans-polyprenyl)benzene-1,4-diol => 3-Demethylubiquinol. 5-Methoxy-2-methyl-3-(all-trans-polyprenyl)benzene-1,4-diol + Reduced acceptor + Oxygen <=> 3-Demethylubiquinol + Acceptor + H2O (R12067, EC 1.14.99.60). Catalysed by 3-demethoxyubiquinol 3-hydroxylase: ubiF (LUW96_15030).
9. 3-Demethylubiquinol => Ubiquinol. S-Adenosyl-L-methionine + 3-Demethylubiquinol <=> S-Adenosyl-L-homocysteine + Ubiquinol (R12657, EC 2.1.1.64). Catalysed by 2-polyprenyl-6-hydroxyphenyl methylase / 3-demethylubiquinone-9 3-methyltransferase: ubiG.

Reaction sequence 3
1. Chorismate <=> 4-Hydroxybenzoate. Reaction R01302 (ubiC), as in step 1 of reaction sequence 2.
2. 4-Hydroxybenzoate + all-trans-Polyprenyl diphosphate => 4-Hydroxy-3-polyprenylbenzoate. Reaction R05000 (ubiA), as in step 2 of reaction sequence 2.
3. 4-Hydroxy-3-polyprenylbenzoate => 2-Polyprenylphenol. Reaction R04985 (ubiD, LUW96_01090, LUW96_27180), as in step 3 of reaction sequence 2.
4. 2-Polyprenylphenol => 2-Polyprenyl-6-hydroxyphenol. 2-Polyprenylphenol + Prephenate + Acceptor <=> 2-Polyprenyl-6-hydroxyphenol + Phenylpyruvate + CO2 + Reduced acceptor (R13439, EC 1.97.1.15). Catalysed by 2-(all-trans-polyprenyl)phenol 6-hydroxylase (prephenate) UbiU: LUW96_03510; 2-(all-trans-polyprenyl)phenol 6-hydroxylase (prephenate) UbiV: LUW96_03515.
5. 2-Polyprenyl-6-hydroxyphenol => 2-Polyprenyl-6-methoxyphenol. Reaction R08769 (ubiG), as in step 5 of reaction sequence 2.
6. 2-Polyprenyl-6-methoxyphenol => 2-Methoxy-6-all-trans-polyprenyl-1,4-benzoquinol. 2-Polyprenyl-6-methoxyphenol + Prephenate + Acceptor <=> 2-Methoxy-6-all-trans-polyprenyl-1,4-benzoquinol + Phenylpyruvate + CO2 + Reduced acceptor (R13440, EC 1.97.1.15). Catalysed by 2-(all-trans-polyprenyl)phenol 6-hydroxylase (prephenate) UbiU: LUW96_03510; 2-(all-trans-polyprenyl)phenol 6-hydroxylase (prephenate) UbiV: LUW96_03515.
7. 2-Methoxy-6-all-trans-polyprenyl-1,4-benzoquinol => 5-Methoxy-2-methyl-3-(all-trans-polyprenyl)benzene-1,4-diol. Reaction R09737 (ubiE), as in step 7 of reaction sequence 2.
8. 5-Methoxy-2-methyl-3-(all-trans-polyprenyl)benzene-1,4-diol => 3-Demethylubiquinol. 5-Methoxy-2-methyl-3-(all-trans-polyprenyl)benzene-1,4-diol + Prephenate + Acceptor <=> 3-Demethylubiquinol + Phenylpyruvate + CO2 + Reduced acceptor (R13441, EC 1.97.1.15). Catalysed by 2-(all-trans-polyprenyl)phenol 6-hydroxylase (prephenate) UbiU: LUW96_03510; 2-(all-trans-polyprenyl)phenol 6-hydroxylase (prephenate) UbiV: LUW96_03515.
9. 3-Demethylubiquinol => Ubiquinol. Reaction R12657 (ubiG), as in step 9 of reaction sequence 2.

Further reactions
- Phylloquinone => Phylloquinol. Phylloquinone + NADH + H+ <=> Phylloquinol + NAD+ (R03816, EC 1.6.5.2). Catalysed by NAD(P)H dehydrogenase (quinone): LUW96_08770, LUW96_10045; NAD(P)H dehydrogenase (quinone): wrbA (LUW96_17585); NAD(P)H dehydrogenase (quinone): LUW96_09200.
- Links 2-Polyprenyl-3-methyl-6-methoxy-1,4-benzoquinone and 2-Polyprenyl-3-methyl-5-hydroxy-6-methoxy-1,4-benzoquinone. 2-Polyprenyl-3-methyl-6-methoxy-1,4-benzoquinone + Reduced acceptor + Oxygen <=> 2-Polyprenyl-3-methyl-5-hydroxy-6-methoxy-1,4-benzoquinone + Acceptor + H2O (R08775, EC 1.14.13.-). Catalysed by 3-demethoxyubiquinol 3-hydroxylase: ubiF.
- Menaquinone => Menaquinol. Menaquinone + H+ + NADH <=> Menaquinol + NAD+ (R02964, EC 1.6.5.2). Catalysed by NAD(P)H dehydrogenase (quinone): LUW96_08770, LUW96_10045; NAD(P)H dehydrogenase (quinone): wrbA; NAD(P)H dehydrogenase (quinone): LUW96_09200.
- 2-Polyprenyl-6-methoxyphenol + Oxygen <=> 2-Polyprenyl-6-methoxy-1,4-benzoquinone + H2O (R08773, EC 1.14.13.-). Catalysed by 2-octaprenyl-6-methoxyphenol hydroxylase: ubiH.
- 2-Polyprenyl-6-methoxy-1,4-benzoquinone + S-Adenosyl-L-methionine <=> 2-Polyprenyl-3-methyl-6-methoxy-1,4-benzoquinone + S-Adenosyl-L-homocysteine (R08774). Catalysed by demethylmenaquinone methyltransferase / 2-methoxy-6-polyprenyl-1,4-benzoquinol methylase: ubiE.

The pathway described above: Ubiquinone and other terpenoid-quinone biosynthesis - Klebsiella pasteurii
KEGG pathway kpas00130
Class: Metabolism > Metabolism of cofactors and vitamins

Modules complete in this genome
- Menaquinone biosynthesis, chorismate (+ polyprenyl-PP) => menaquinol (M00116)
- Ubiquinone biosynthesis, prokaryotes, chorismate (+ polyprenyl-PP) => ubiquinol (M00117)
